A KEGG organism pathway
Organism: Borreliella spielmanii (Prokaryotes > Bacteria > Spirochaetota > Borreliella)
Derived from the reference map by orthology, which does not show that the pathway is active here.

Reactions:
Pyridoxal => Pyridoxal phosphate. ATP + Pyridoxal <=> ADP + Pyridoxal phosphate (R00174, EC 2.7.1.35). Catalysed by pyridoxine kinase: QIA25_04480.
Pyridoxine => Pyridoxine phosphate. ATP + Pyridoxine <=> ADP + Pyridoxine phosphate (R01909, EC 2.7.1.35). Catalysed by pyridoxine kinase: QIA25_04480.
Pyridoxamine => Pyridoxamine phosphate. ATP + Pyridoxamine <=> ADP + Pyridoxamine phosphate (R02493, EC 2.7.1.35). Catalysed by pyridoxine kinase: QIA25_04480.

This pathway is Vitamin B6 metabolism - Borreliella spielmanii.
KEGG pathway bspi00750
Class: Metabolism > Metabolism of cofactors and vitamins
